Sulfur relay system - Flaviflexus ciconiae
KEGG pathway flh04122
Organism: Flaviflexus ciconiae (Prokaryotes > Bacteria > Actinomycetota > Flaviflexus)
Derived from the reference map by orthology, which does not show that the pathway is active here.
Class: Genetic Information Processing > Folding, sorting and degradation

Ubiquitin and ubiquitin-like proteins (Ubls) are signalling messengers that control many cellular functions, such as cell proliferation, apoptosis, and DNA repair. It is suggested that Ub-protein modification evolved from prokaryotic sulfurtransfer systems. Molybdenum cofactor (Moco) and thiamin are sulfur-containing cofactors whose biosynthesis includes a key sulfur transfer step that uses unique sulfur carrier proteins, MoaD and ThiS. Ubiquitin, MoaD, and ThiS are all structurally related proteins whose C-termini are activated through adenylation by homologous E1-like enzymes. s2T biosynthesis may share similar chemistry with Moco and thiamin synthesis. In Saccharomyces cerevisiae, Urm1 and Uba4 function as part of a ubl protein conjugation system, though they have sequence homology to bacterial sulfur-transfer enzymes and the ability to function in sulfur transfer.

## Interactions and regulation (reference wiring, genes placed by orthology)
* Key: -> activation, -| inhibition, => induced expression, =| repressed expression, --- binding, -+- dissociation, ..> indirect effect, -/- lost interaction, ... state change.
* EJ997_08335 [moaD] --- EJ997_08390 [moeZR]
* EJ997_06795 [iscS] -> EJ997_08390 [moeZR]

## Genes
* EJ997_06795: cysteine desulfurase [K04487; EC 2.8.1.7]
* mnmA (EJ997_06790): tRNA 2-thiouridine(34) synthase MnmA [K00566; EC 2.8.1.13]
* moaA (EJ997_08330): GTP 3',8-cyclase MoaA [K03639; EC 4.1.99.22]
* EJ997_08335: MoaD/ThiS family protein [K03636]
* EJ997_08390: adenylyltransferase/sulfurtransferase MoeZ [K21147; EC 2.7.7.80, 2.7.7.-, 2.8.1.11, 2.8.1.-]
* moaC (EJ997_08400): cyclic pyranopterin monophosphate synthase MoaC [K03637; EC 4.6.1.17]
